Pathway: Terpenoid backbone biosynthesis - Gemmata massiliana
KEGG pathway gms00900
Organism: Gemmata massiliana (Prokaryotes > Bacteria > Planctomycetota > Gemmata)
Genes are placed on KEGG's reference pathway by orthology. The organism may not use every step.
Class: Metabolism > Metabolism of terpenoids and polyketides

Terpenoids, also known as isoprenoids, are a large class of natural products consisting of isoprene (C5) units. There are two biosynthetic pathways, the mevalonate pathway and the non-mevalonate pathway or the MEP/DOXP pathway, for the terpenoid building blocks: isopentenyl diphosphate (IPP) and dimethylallyl diphosphate (DMAPP). The action of prenyltransferases then generates higher-order building blocks: geranyl diphosphate (GPP), farsenyl diphosphate (FPP), and geranylgeranyl diphosphate (GGPP), which are the precursors of monoterpenoids (C10), sesquiterpenoids (C15), and diterpenoids (C20), respectively. Condensation of these building blocks gives rise to the precursors of sterols (C30) and carotenoids (C40). The MEP/DOXP pathway is absent in higher animals and fungi, but in green plants the MEP/DOXP and mevalonate pathways co-exist in separate cellular compartments. The MEP/DOXP pathway, operating in the plastids, is responsible for the formation of essential oil monoterpenes and linalyl acetate, some sesquiterpenes, diterpenes, and carotenoids and phytol. The mevalonate pathway, operating in the cytosol, gives rise to triterpenes, sterols, and most sesquiterpenes.

[C5 isoprenoid biosynthesis, non-mevalonate pathway (module M00096, partly present)]
1. D-Glyceraldehyde 3-phosphate + Pyruvate <=> 1-Deoxy-D-xylulose 5-phosphate. Pyruvate + D-Glyceraldehyde 3-phosphate <=> 1-Deoxy-D-xylulose 5-phosphate + CO2 (R05636, EC 2.2.1.7). Catalysed by 1-deoxy-D-xylulose-5-phosphate synthase: SOIL9_66120.
2. 1-Deoxy-D-xylulose 5-phosphate => 2-C-Methyl-D-erythritol 4-phosphate. 2-C-Methyl-D-erythritol 4-phosphate + NADP+ <=> 1-Deoxy-D-xylulose 5-phosphate + NADPH + H+ (R05688, EC 1.1.1.267). Catalysed by 1-deoxy-D-xylulose-5-phosphate reductoisomerase: SOIL9_72900.
3. 2-C-Methyl-D-erythritol 4-phosphate => 4-(Cytidine 5'-diphospho)-2-C-methyl-D-erythritol. 2-C-Methyl-D-erythritol 4-phosphate + CTP <=> 4-(Cytidine 5'-diphospho)-2-C-methyl-D-erythritol + Diphosphate (R05633, EC 2.7.7.60). Catalysed by 2-C-methyl-D-erythritol 4-phosphate cytidylyltransferase: SOIL9_22430.
4. 4-(Cytidine 5'-diphospho)-2-C-methyl-D-erythritol => 2-Phospho-4-(cytidine 5'-diphospho)-2-C-methyl-D-erythritol. 4-(Cytidine 5'-diphospho)-2-C-methyl-D-erythritol + ATP <=> 2-Phospho-4-(cytidine 5'-diphospho)-2-C-methyl-D-erythritol + ADP (R05634, EC 2.7.1.148). Catalysed by 4-diphosphocytidyl-2-C-methyl-D-erythritol kinase: SOIL9_77020.
5. 2-Phospho-4-(cytidine 5'-diphospho)-2-C-methyl-D-erythritol => 2-C-Methyl-D-erythritol 2,4-cyclodiphosphate. 2-Phospho-4-(cytidine 5'-diphospho)-2-C-methyl-D-erythritol <=> 2-C-Methyl-D-erythritol 2,4-cyclodiphosphate + CMP (R05637, EC 4.6.1.12). Catalysed by 2-C-methyl-D-erythritol 2,4-cyclodiphosphate synthase: SOIL9_69850.
6. 2-C-Methyl-D-erythritol 2,4-cyclodiphosphate => 1-Hydroxy-2-methyl-2-butenyl 4-diphosphate. 2-C-Methyl-D-erythritol 2,4-cyclodiphosphate + 2 Reduced ferredoxin <=> 1-Hydroxy-2-methyl-2-butenyl 4-diphosphate + H2O + 2 Oxidized ferredoxin (R08689, EC 1.17.7.1). Catalysed by (E)-4-hydroxy-3-methylbut-2-enyl-diphosphate synthase: SOIL9_07800. Alternatively: 1-Hydroxy-2-methyl-2-butenyl 4-diphosphate + H2O + Oxidized flavodoxin <=> 2-C-Methyl-D-erythritol 2,4-cyclodiphosphate + Reduced flavodoxin (R10859, EC 1.17.7.3). Catalysed by (E)-4-hydroxy-3-methylbut-2-enyl-diphosphate synthase: SOIL9_07800.
7. 1-Hydroxy-2-methyl-2-butenyl 4-diphosphate => Isopentenyl diphosphate. 1-Hydroxy-2-methyl-2-butenyl 4-diphosphate + 2 Reduced ferredoxin + 2 H+ <=> Isopentenyl diphosphate + 2 Oxidized ferredoxin + H2O (R05884, EC 1.17.7.4). Catalysed by 4-hydroxy-3-methylbut-2-en-1-yl diphosphate reductase: SOIL9_21760.
8. Isopentenyl diphosphate <=> Dimethylallyl diphosphate. Reaction R01123. No gene is listed for this step.

[C10-C20 isoprenoid biosynthesis, bacteria (module M00364, partly present)]
1. Dimethylallyl diphosphate + Isopentenyl diphosphate => Geranyl diphosphate. Dimethylallyl diphosphate + Isopentenyl diphosphate <=> Diphosphate + Geranyl diphosphate (R01658, EC 2.5.1.1). Catalysed by geranylgeranyl diphosphate synthase, type II: SOIL9_66110.
2. Geranyl diphosphate + Isopentenyl diphosphate => trans,trans-Farnesyl diphosphate. Geranyl diphosphate + Isopentenyl diphosphate <=> Diphosphate + trans,trans-Farnesyl diphosphate (R02003, EC 2.5.1.10). Catalysed by geranylgeranyl diphosphate synthase, type II: SOIL9_66110.
3. trans,trans-Farnesyl diphosphate + Isopentenyl diphosphate => Geranylgeranyl diphosphate. trans,trans-Farnesyl diphosphate + Isopentenyl diphosphate <=> Diphosphate + Geranylgeranyl diphosphate (R02061, EC 2.5.1.29). Catalysed by geranylgeranyl diphosphate synthase, type II: SOIL9_66110.

[Further reactions]
  Acetyl-CoA <=> Acetoacetyl-CoA. 2 Acetyl-CoA <=> CoA + Acetoacetyl-CoA (R00238, EC 2.3.1.9). Catalysed by acetyl-CoA C-acetyltransferase: SOIL9_50660.
  (R)-Mevalonate => (R)-5-Phosphomevalonate. ATP + (R)-Mevalonate <=> ADP + (R)-5-Phosphomevalonate (R02245, EC 2.7.1.36). Catalysed by mevalonate kinase: SOIL9_33620.
  trans-Anhydromevalonate 5-phosphate => Isopentenyl phosphate. trans-Anhydromevalonate 5-phosphate <=> Isopentenyl phosphate + CO2 (R12895, EC 4.1.1.126). Catalysed by flavin prenyltransferase: SOIL9_29930.
  1-Hydroxy-2-methyl-2-butenyl 4-diphosphate => Dimethylallyl diphosphate. Dimethylallyl diphosphate + 2 Oxidized ferredoxin + H2O <=> 1-Hydroxy-2-methyl-2-butenyl 4-diphosphate + 2 Reduced ferredoxin + 2 H+ (R08210, EC 1.17.7.4). Catalysed by 4-hydroxy-3-methylbut-2-en-1-yl diphosphate reductase: SOIL9_21760.
  trans,trans-Farnesyl diphosphate => di-trans,poly-cis-Undecaprenyl diphosphate. trans,trans-Farnesyl diphosphate + 8 Isopentenyl diphosphate <=> di-trans,poly-cis-Undecaprenyl diphosphate + 8 Diphosphate (R06447, EC 2.5.1.31). Catalysed by undecaprenyl diphosphate synthase: SOIL9_40790.
  trans,trans-Farnesyl diphosphate => all-trans-Octaprenyl diphosphate. trans,trans-Farnesyl diphosphate + 5 Isopentenyl diphosphate <=> all-trans-Octaprenyl diphosphate + 5 Diphosphate (R09248, EC 2.5.1.90). Catalysed by octaprenyl-diphosphate synthase: SOIL9_55000.
  S-Farnesyl protein => Protein C-terminal S-farnesyl-L-cysteine. S-Farnesyl protein + H2O <=> Protein C-terminal S-farnesyl-L-cysteine + Peptide (R09845, EC 3.4.24.84). Catalysed by STE24 endopeptidase: SOIL9_75310.

[Compounds on the reference map, across all species]
Pyruvate; Acetyl-CoA; D-Glyceraldehyde 3-phosphate; Isopentenyl diphosphate; Dimethylallyl diphosphate; Acetoacetyl-CoA; Geranyl diphosphate; Geranylgeranyl diphosphate; (S)-3-Hydroxy-3-methylglutaryl-CoA; (R)-Mevalonate; trans,trans-Farnesyl diphosphate; (R)-5-Phosphomevalonate; (2E,6E)-Farnesol; (R)-5-Diphosphomevalonate; all-trans-Hexaprenyl diphosphate; cis-1,4-Polyisoprene; 2-trans,6-trans-Farnesal; all-trans-Nonaprenyl diphosphate; all-trans-Octaprenyl diphosphate; all-trans-Heptaprenyl diphosphate; Protein C-terminal S-farnesyl-L-cysteine; di-trans,poly-cis-Undecaprenyl diphosphate; Protein C-terminal S-farnesyl-L-cysteine methyl ester; Phytyl diphosphate; ditrans,polycis-Polyprenyl diphosphate; Polyprenol; 2-C-Methyl-D-erythritol 4-phosphate; 4-(Cytidine 5'-diphospho)-2-C-methyl-D-erythritol; 2-Phospho-4-(cytidine 5'-diphospho)-2-C-methyl-D-erythritol; 1-Deoxy-D-xylulose 5-phosphate; 2-C-Methyl-D-erythritol 2,4-cyclodiphosphate; 1-Hydroxy-2-methyl-2-butenyl 4-diphosphate; Isoprene; 2-cis,6-trans-Farnesyl diphosphate; all-trans-Decaprenyl diphosphate; trans,octacis-Decaprenyl diphosphate; Farnesylcysteine; 2-cis,6-cis-Farnesyl diphosphate; tritrans,heptacis-Undecaprenyl diphosphate; trans,polycis-Polyprenyl diphosphate; S-Farnesyl protein; trans,trans-Farnesyl phosphate; Isopentenyl phosphate; (R)-Mevalonate 3-phosphate; (R)-Mevalonate 3,5-bisphosphate; trans-Anhydromevalonate 5-phosphate

[Related pathways]
  Glycolysis / Gluconeogenesis; Ubiquinone and other terpenoid-quinone biosynthesis; Cysteine and methionine metabolism; Carotenoid biosynthesis; Sesquiterpenoid and triterpenoid biosynthesis
